Organism: Flavobacterium crocinum. Proteins placed by automatic annotation (unreviewed entries).

Sub-pathway: GDP-L-fucose from GDP-alpha-D-mannose
Step 2 of 2: GDP-L-fucose synthase (EC 1.1.1.271). Genes: fcl (HYN56_01745, A0A2S1YG31), fcl (HYN56_22355, A0A2S1YRS3)
  GDP-beta-L-fucose + NADP(+) = GDP-4-dehydro-alpha-D-rhamnose + NADPH + H(+) [RHEA:18885]

Pathway: GDP-L-fucose biosynthesis via de novo pathway (nucleotide-sugar biosynthesis) in Flavobacterium crocinum.
